A KEGG organism pathway
Organism: Mirounga leonina (Southern elephant seal) (Eukaryotes > Animals > Mammals > Carnivora)
The steps and any description are KEGG's general ones. This genome's genes are matched to them by orthology.

## Interactions and regulation (reference wiring, genes placed by orthology)
* Key: -> activation, -| inhibition, => induced expression, =| repressed expression, --- binding, -+- dissociation, ..> indirect effect, -/- lost interaction, ... state change.
* AKT1/AKT3/AKT2 -> PDE3B
* PDE3B -| 3',5'-Cyclic AMP
* 3',5'-Cyclic AMP -> PRKACA/PRKACB
* PRKACA/PRKACB -> CREB1 group (CREB1, ATF2, ATF4, CREB3L3, CREB3L4, CREB3L1, CREB3, CREB3L2, CREB5); ITPR1/ITPR2/ITPR3; PFKFB1; the complex of PHKA2 group (PHKA2, PHKB, PHKA1, PHKG1, PHKG2) + CALM3 group (CALM3, CALM1, CALML4, CALM2, CALML6, CALML3, 118012486 [CALM], 118016596 [CALM], 118020691 [CALM], 118021903 [CALM]) (phosphorylation)
* PRKACA/PRKACB -| SIK2; GYS1/GYS2; 118017337 [PK] (phosphorylation)
* PRKACA/PRKACB -> PPP4R3A group (PPP4R3A, PPP4R3B, PPP4C, 118004014 [SMEK]); PRKAA2 group (PRKAA2, PRKAB2, PRKAB1, PRKAG1, PRKAG3, PRKAG2, 118006331 [PRKAA], 118006463 [PRKAA]) (indirect effect)
* CREB1 group ... CREB1 group
* PPP4R3A group -| CRTC2 (dephosphorylation)
* CRTC2 ... CRTC2
* SIK2 -| CRTC2 (phosphorylation)
* PRKAA2 group -| ACACA/ACACB (phosphorylation)
* the complex of PHKA2 group + CALM3 group -> PYGL/PYGB/PYGM (phosphorylation)
* the complex of CREB1 group + CRTC2 + EP300/CREBBP => PPARGC1A; SIK1; G6PC2/G6PC1/G6PC3; PCK2/PCK1; CPT1A/CPT1B/CPT1C
* PPARGC1A ... PPARGC1A
* SIK1 -| CRTC2 (phosphorylation)
* GCG -> GCGR
* GCGR -> 118023087 [GNAS]/118024008 [GNAS]/118024010 [GNAS]; GNAQ
* GNAQ -> PLCB2 group (PLCB2, PLCB4, PLCB1, PLCB3)
* PLCB2 group -> D-myo-Inositol 1,4,5-trisphosphate
* D-myo-Inositol 1,4,5-trisphosphate -> ITPR1/ITPR2/ITPR3
* 118023087 [GNAS]/118024008 [GNAS]/118024010 [GNAS] -> ADCY2
* ADCY2 -> 3',5'-Cyclic AMP
* Calcium cation -> CAMK2G group (CAMK2G, CAMK2B, CAMK2D, 118006598 [CAMK2], 118006728 [CAMK2]); PPP3CB group (PPP3CB, PPP3CC, PPP3CA, PPP3R1, PPP3R2)
* PPP3CB group -> CRTC2 (dephosphorylation)
* CAMK2G group -> FOXO1 (phosphorylation, indirect effect)
* FOXO1 ... FOXO1
* the complex of PPARGC1A + PPARA => G6PC2/G6PC1/G6PC3; PCK2/PCK1; CPT1A/CPT1B/CPT1C
* the complex of PPARGC1A + FOXO1 => G6PC2/G6PC1/G6PC3; PCK2/PCK1; CPT1A/CPT1B/CPT1C
* Malonyl-CoA -| CPT1A/CPT1B/CPT1C
* PRMT1 -> FOXO1
* beta-D-Fructose 2,6-bisphosphate -> PFKM/PFKP/PFKL
* beta-D-Fructose 2,6-bisphosphate -| FBP2/FBP1

## Genes
* 118001868: L-lactate dehydrogenase [K00016; EC 1.1.1.27]
* 118001986: L-lactate dehydrogenase [K00016; EC 1.1.1.27]
* 118004246: L-lactate dehydrogenase [K00016; EC 1.1.1.27]
* 118007607: L-lactate dehydrogenase [K00016; EC 1.1.1.27]
* LDHA (118015669): L-lactate dehydrogenase A chain [K00016; EC 1.1.1.27]
* 118015671: L-lactate dehydrogenase [K00016; EC 1.1.1.27]
* 118020711: L-lactate dehydrogenase [K00016; EC 1.1.1.27]
* 118022267: L-lactate dehydrogenase [K00016; EC 1.1.1.27]
* 118024752: L-lactate dehydrogenase [K00016; EC 1.1.1.27]
* LDHB (118025586): L-lactate dehydrogenase B chain [K00016; EC 1.1.1.27]
* PDHA1 (118007442): pyruvate dehydrogenase E1 component subunit alpha, somatic form, mitochondrial [K00161; EC 1.2.4.1]
* PDHA2 (118010186): pyruvate dehydrogenase E1 component subunit alpha, testis-specific form, mitochondrial isoform X1 [K00161; EC 1.2.4.1]
* PDHB (118005043): pyruvate dehydrogenase E1 component subunit beta, mitochondrial isoform X1 [K00162; EC 1.2.4.1]
* PYGL (118002384): glycogen phosphorylase, liver form isoform X1 [K00688; EC 2.4.1.1]
* PYGB (118011161): glycogen phosphorylase, brain form isoform X1 [K00688; EC 2.4.1.1]
* PYGM (118016008): glycogen phosphorylase, muscle form [K00688; EC 2.4.1.1]
* GYS1 (117998248): glycogen [starch] synthase, muscle [K00693; EC 2.4.1.11]
* GYS2 (118025587): glycogen [starch] synthase, liver isoform X1 [K00693; EC 2.4.1.11]
* PFKM (118008908): ATP-dependent 6-phosphofructokinase, muscle type isoform X1 [K00850; EC 2.7.1.11]
* PFKP (118021633): ATP-dependent 6-phosphofructokinase, platelet type [K00850; EC 2.7.1.11]
* PFKL (118026957): ATP-dependent 6-phosphofructokinase, liver type [K00850; EC 2.7.1.11]
* PHKG1 (117999543): phosphorylase b kinase gamma catalytic chain, skeletal muscle/heart isoform isoform X1 [K00871; EC 2.7.11.19]
* PHKG2 (117999585): phosphorylase b kinase gamma catalytic chain, liver/testis isoform isoform X1 [K00871; EC 2.7.11.19]
* 118017337: LOW QUALITY PROTEIN: pyruvate kinase PKM-like [K00873; EC 2.7.1.40]
* G6PC2 (118011813): glucose-6-phosphatase 2 [K01084; EC 3.1.3.9]
* G6PC1 (118024941): glucose-6-phosphatase [K01084; EC 3.1.3.9]
* G6PC3 (118024966): glucose-6-phosphatase 3 isoform X1 [K01084; EC 3.1.3.9]
* PCK2 (118003117): phosphoenolpyruvate carboxykinase [GTP], mitochondrial [K01596; EC 4.1.1.32]
* PCK1 (118023997): phosphoenolpyruvate carboxykinase, cytosolic [GTP] isoform X1 [K01596; EC 4.1.1.32]
* PGAM1 (118024387): phosphoglycerate mutase 1 [K01834; EC 5.4.2.11]
* PGAM2 (118024489): phosphoglycerate mutase 2 [K01834; EC 5.4.2.11]
* ACACB (118018582): acetyl-CoA carboxylase 2 isoform X1 [K01946; EC 6.4.1.2, 6.3.4.14, 2.1.3.15]
* CALM3 (117998176): calmodulin-3 [K02183]
* CALM1 (118002566): calmodulin-1 [K02183]
* CALML4 (118003137): LOW QUALITY PROTEIN: calmodulin-like protein 4 [K02183]
* CALM2 (118008161): calmodulin-2 [K02183]
* 118012486: calmodulin-like [K02183]
* 118016596: calmodulin-1-like [K02183]
* CALML6 (118019658): calmodulin-like protein 6 [K02183]
* 118020691: calmodulin-1-like [K02183]
* CALML3 (118021620): calmodulin-like protein 3 [K02183]
* 118021903: calmodulin-like [K02183]
* FBP2 (118023334): fructose-1,6-bisphosphatase isozyme 2 [K03841; EC 3.1.3.11]
* FBP1 (118023335): fructose-1,6-bisphosphatase 1 [K03841; EC 3.1.3.11]
* PRKACA (118005070): cAMP-dependent protein kinase catalytic subunit alpha [K04345; EC 2.7.11.11]
* PRKACB (118019227): cAMP-dependent protein kinase catalytic subunit beta isoform X1 [K04345; EC 2.7.11.11]
* PPP3CB (118021556): serine/threonine-protein phosphatase 2B catalytic subunit beta isoform isoform X1 [K04348; EC 3.1.3.16]
* PPP3CC (118022080): serine/threonine-protein phosphatase 2B catalytic subunit gamma isoform isoform X1 [K04348; EC 3.1.3.16]
* PPP3CA (118027044): serine/threonine-protein phosphatase 2B catalytic subunit alpha isoform isoform X1 [K04348; EC 3.1.3.16]
* ATF4 (117998657): cyclic AMP-dependent transcription factor ATF-4 [K04374]
* ATF2 (118012308): cyclic AMP-dependent transcription factor ATF-2 isoform X1 [K04450]
* AKT1 (118002024): RAC-alpha serine/threonine-protein kinase [K04456; EC 2.7.11.1]
* AKT3 (118014553): RAC-gamma serine/threonine-protein kinase isoform X1 [K04456; EC 2.7.11.1]
* AKT2 (118022658): RAC-beta serine/threonine-protein kinase isoform X1 [K04456; EC 2.7.11.1]
* EP300 (117998639): histone acetyltransferase p300 isoform X1 [K04498; EC 2.3.1.48]
* CREBBP (118021774): CREB-binding protein isoform X1 [K04498; EC 2.3.1.48]
* 118006598: calcium/calmodulin-dependent protein kinase type II subunit alpha [K04515; EC 2.7.11.17]
* 118006728: calcium/calmodulin-dependent protein kinase type II subunit alpha [K04515; EC 2.7.11.17]
* CAMK2G (118021697): calcium/calmodulin-dependent protein kinase type II subunit gamma isoform X1 [K04515; EC 2.7.11.17]
* CAMK2B (118024497): calcium/calmodulin-dependent protein kinase type II subunit beta [K04515; EC 2.7.11.17]
* CAMK2D (118027107): calcium/calmodulin-dependent protein kinase type II subunit delta isoform X1 [K04515; EC 2.7.11.17]
* GCGR (118024399): glucagon receptor [K04583]
* 118023087: guanine nucleotide-binding protein G(s) subunit alpha [K04632]
* 118024008: guanine nucleotide-binding protein G(s) subunit alpha [K04632]
* 118024010: guanine nucleotide-binding protein G(s) subunit alpha [K04632]
* GNAQ (118026266): guanine nucleotide-binding protein G(q) subunit alpha [K04634]
* ITPR1 (118005236): inositol 1,4,5-trisphosphate receptor type 1 isoform X1 [K04958]
* ITPR2 (118025560): inositol 1,4,5-trisphosphate receptor type 2 isoform X1 [K04959]
* ITPR3 (118001326): inositol 1,4,5-trisphosphate receptor type 3 isoform X1 [K04960]
* GCG (118011814): glucagon isoform X1 [K05259]
* PLCB2 (118003092): 1-phosphatidylinositol 4,5-bisphosphate phosphodiesterase beta-2 isoform X1 [K05858; EC 3.1.4.11]
* PLCB4 (118011244): 1-phosphatidylinositol 4,5-bisphosphate phosphodiesterase beta-4 isoform X1 [K05858; EC 3.1.4.11]
* PLCB1 (118011247): 1-phosphatidylinositol 4,5-bisphosphate phosphodiesterase beta-1 isoform X1 [K05858; EC 3.1.4.11]
* PLCB3 (118015997): 1-phosphatidylinositol 4,5-bisphosphate phosphodiesterase beta-3 [K05858; EC 3.1.4.11]
* CREB1 (118012101): cyclic AMP-responsive element-binding protein 1 isoform X1 [K05870]
* PPP3R1 (118008037): calcineurin subunit B type 1 [K06268]
* PPP3R2 (118017875): calcineurin subunit B type 2 [K06268]
* PHKA2 (118007336): phosphorylase b kinase regulatory subunit alpha, liver isoform isoform X1 [K07190]
* PHKB (118023818): phosphorylase b kinase regulatory subunit beta isoform X1 [K07190]
* PHKA1 (118026033): phosphorylase b kinase regulatory subunit alpha, skeletal muscle isoform isoform X1 [K07190]
* 118006331: 5'-AMP-activated protein kinase catalytic subunit alpha-1 isoform X1 [K07198; EC 2.7.11.31]
* 118006463: 5'-AMP-activated protein kinase catalytic subunit alpha-1 isoform X1 [K07198; EC 2.7.11.31]
* PRKAA2 (118019366): 5'-AMP-activated protein kinase catalytic subunit alpha-2 isoform X1 [K07198; EC 2.7.11.31]
* PRKAB2 (118000245): 5'-AMP-activated protein kinase subunit beta-2 isoform X1 [K07199]
* PRKAB1 (118018532): 5'-AMP-activated protein kinase subunit beta-1 [K07199]
* PRKAG1 (118008887): 5'-AMP-activated protein kinase subunit gamma-1 isoform X1 [K07200]
* PRKAG3 (118012033): 5'-AMP-activated protein kinase subunit gamma-3 isoform X1 [K07200]
* PRKAG2 (118026822): 5'-AMP-activated protein kinase subunit gamma-2 isoform X1 [K07200]
* FOXO1 (118009481): forkhead box protein O1 [K07201]
* PPARGC1A (118010659): peroxisome proliferator-activated receptor gamma coactivator 1-alpha isoform X1 [K07202]
* PPARA (117998558): peroxisome proliferator-activated receptor alpha isoform X1 [K07294]
* SLC2A1 (118019532): solute carrier family 2, facilitated glucose transporter member 1 [K07299]
* SLC2A2 (118000275): solute carrier family 2, facilitated glucose transporter member 2 [K07593]
* ADCY2 (118006264): adenylate cyclase type 2 [K08042; EC 4.6.1.1]
* CPT1A (118016158): carnitine O-palmitoyltransferase 1, liver isoform [K08765; EC 2.3.1.21]
* CREB5 (118021299): cyclic AMP-responsive element-binding protein 5 [K09047]
* CREB3L3 (118005189): cyclic AMP-responsive element-binding protein 3-like protein 3 [K09048]
* CREB3L4 (118013832): cyclic AMP-responsive element-binding protein 3-like protein 4 isoform X1 [K09048]
* CREB3L1 (118015807): cyclic AMP-responsive element-binding protein 3-like protein 1 [K09048]
* CREB3 (118017967): cyclic AMP-responsive element-binding protein 3 isoform X1 [K09048]
* CREB3L2 (118021134): cyclic AMP-responsive element-binding protein 3-like protein 2 [K09048]
* ACACA (118024650): acetyl-CoA carboxylase 1 isoform X1 [K11262; EC 6.4.1.2, 6.3.4.14, 2.1.3.15]
* 118017855: NAD-dependent protein deacetylase sirtuin-1 isoform X1 [K11411; EC 2.3.1.286]
* 118018619: NAD-dependent protein deacetylase sirtuin-1 isoform X1 [K11411; EC 2.3.1.286]
* PRMT1 (117998306): protein arginine N-methyltransferase 1 isoform X1 [K11434; EC 2.1.1.319]
* GCK (118024577): hexokinase-4 [K12407; EC 2.7.1.2]
* PDE3B (118004181): cGMP-inhibited 3',5'-cyclic phosphodiesterase B isoform X1 [K13296; EC 3.1.4.17]
* PPP4C (117999634): serine/threonine-protein phosphatase 4 catalytic subunit [K15423; EC 3.1.3.16]
* SIK2 (118013219): serine/threonine-protein kinase SIK2 isoform X1 [K16311; EC 2.7.11.1]
* CRTC2 (118013831): CREB-regulated transcription coactivator 2 isoform X1 [K16333]
* PPP4R3A (118002439): serine/threonine-protein phosphatase 4 regulatory subunit 3A isoform X1 [K17491]
* 118004014: serine/threonine-protein phosphatase 4 regulatory subunit 3B-like [K17491]
* PPP4R3B (118008103): serine/threonine-protein phosphatase 4 regulatory subunit 3B isoform X1 [K17491]
* SIK1 (118026967): serine/threonine-protein kinase SIK1 isoform X1 [K19008; EC 2.7.11.1]
* PFKFB1 (118000485): 6-phosphofructo-2-kinase/fructose-2, 6-bisphosphatase 1 isoform X1 [K19028; EC 2.7.1.105, 3.1.3.46]
* CPT1B (117997727): carnitine O-palmitoyltransferase 1, muscle isoform [K19523; EC 2.3.1.21]
* CPT1C (117998266): carnitine O-palmitoyltransferase 1, brain isoform [K19524; EC 2.3.1.21]

The pathway described above: Glucagon signaling pathway - Mirounga leonina (Southern elephant seal)
KEGG pathway mlx04922
Class: Organismal Systems > Endocrine system
